# Protein modification > glycosylation > N-linked glycosylation > complex N-glycan maturation > class-II glucosidase II heterodimer > subunit alpha

Organism: Petunia axillaris
Source: MapMan bin assignment (PLAZA 5.0)

Genes assigned to this bin (1):
- Peaxi162Scf01156g00015

Identifier: 18.1.1.6.2.1
Parent bin: Protein modification > glycosylation > N-linked glycosylation > complex N-glycan maturation > class-II glucosidase II heterodimer
